Fatty acid biosynthesis in Halanaerobium hydrogeniformans

Class: Lipid metabolism. Proteins placed by automatic annotation (unreviewed entries).

Member: beta-ketoacyl-[acyl-carrier-protein] synthase III (EC 2.3.1.180); branched-chain beta-ketoacyl-[acyl-carrier-protein] synthase (EC 2.3.1.300). Genes: fabH (Halsa_1105, E4RMK6)
  malonyl-[ACP] + acetyl-CoA + H(+) = 3-oxobutanoyl-[ACP] + CO2 + CoA [RHEA:12080]
  2-methylpropanoyl-CoA + malonyl-[ACP] + H(+) = 4-methyl-3-oxopentanoyl-[ACP] + CO2 + CoA [RHEA:42268]
  3-methylbutanoyl-CoA + malonyl-[ACP] + H(+) = 5-methyl-3-oxohexanoyl-[ACP] + CO2 + CoA [RHEA:42272]
  (2S)-2-methylbutanoyl-CoA + malonyl-[ACP] + H(+) = (4S)-4-methyl-3-oxohexanoyl-[ACP] + CO2 + CoA [RHEA:42276]
Member: 3-oxoacyl-[acyl-carrier-protein] reductase (EC 1.1.1.100). Genes: Halsa_1550 (E4RLR1)
  a (3R)-hydroxyacyl-[ACP] + NADP(+) = a 3-oxoacyl-[ACP] + NADPH + H(+) [RHEA:17397]
Member: beta-ketoacyl-[acyl-carrier-protein] synthase I (EC 2.3.1.41); beta-ketoacyl-[acyl-carrier-protein] synthase II (EC 2.3.1.179). Genes: Halsa_1107 (E4RMK8)
  a fatty acyl-[ACP] + malonyl-[ACP] + H(+) = a 3-oxoacyl-[ACP] + holo-[ACP] + CO2 [RHEA:22836]
  (9Z)-hexadecenoyl-[ACP] + malonyl-[ACP] + H(+) = 3-oxo-(11Z)-octadecenoyl-[ACP] + holo-[ACP] + CO2 [RHEA:55040]
Other members. Genes: acpP (Halsa_1549, E4RLR0)
